Klebsiella_quasipneumoniae_IF1SW_P4 (RamanLab/Metabolic-Modelling-of-the-ISS-Microbiome): Glutathione metabolism
Organism: Klebsiella quasipneumoniae
3 reactions.
The model file names no subsystems; reactions are grouped by the subsystem or pathway that their identifiers have in BiGG, VMH, KEGG or MetaCyc, so a group may be only a fragment of its pathway.

1. glutathione:NADP+ oxidoreductase, EC 1.6.4.2, 1.8.1.7
   Oxidized glutathione + NADPH + H+ -> 2 GSH + NADP  (cytosol)

2. glutathione gamma-glutamylaminopeptidase, EC 2.3.2.2, 3.4.19.13
   GSH + H2O -> Cys-Gly + L-Glutamate  (cytosol)

3. L-cysteinylglycine dipeptidase, EC 3.4.13.18, 3.4.11.1, 3.4.11.2, 3.4.11.23, 3.4.13.-
   Cys-Gly + H2O -> L-Cysteine + Glycine  (cytosol)